CTP biosynthesis via de novo pathway in Corynebacterium yudongzhengii

Class: Pyrimidine metabolism. Proteins placed by automatic annotation (unreviewed entries).

Sub-pathway: UDP from UMP (UMPK route)
Step 1 of 1: UMP kinase (EC 2.7.4.22). Genes: pyrH (DF222_06830, A0A2U1T679)
  UMP + ATP = UDP + ADP [RHEA:24400]
